Organism: Phyllostomus discolor. Proteins placed by automatic annotation (unreviewed entries).

Sub-pathway: myo-inositol from D-glucose 6-phosphate
Step 1 of 2: inositol-3-phosphate synthase (EC 5.5.1.4). Genes: ISYNA1 (A0A6J2M7A6)
  D-glucose 6-phosphate = 1D-myo-inositol 3-phosphate [RHEA:10716]
Step 2 of 2: inositol-phosphate phosphatase (EC 3.1.3.25); D-galactose 1-phosphate phosphatase (EC 3.1.3.94). Genes: IMPA2 (A0A6J2MLQ4)
  a myo-inositol phosphate + H2O = myo-inositol + phosphate [RHEA:24056]
  alpha-D-galactose 1-phosphate + H2O = D-galactose + phosphate [RHEA:29315]
  D-glucose 6-phosphate + H2O = D-glucose + phosphate [RHEA:16689]
  beta-D-fructose 1-phosphate + H2O = D-fructose + phosphate [RHEA:35603]
  scyllo-inositol 1-phosphate + H2O = scyllo-inositol + phosphate [RHEA:82131]
Step 2 of 2: inositol-phosphate phosphatase (EC 3.1.3.25); D-galactose 1-phosphate phosphatase (EC 3.1.3.94). Genes: IMPA2 (A0A7E6CE01)
  a myo-inositol phosphate + H2O = myo-inositol + phosphate [RHEA:24056]
  alpha-D-galactose 1-phosphate + H2O = D-galactose + phosphate [RHEA:29315]
  D-glucose 6-phosphate + H2O = D-glucose + phosphate [RHEA:16689]
  scyllo-inositol 1-phosphate + H2O = scyllo-inositol + phosphate [RHEA:82131]
  beta-D-fructose 1-phosphate + H2O = D-fructose + phosphate [RHEA:35603]
Step 2 of 2: inositol-phosphate phosphatase (EC 3.1.3.25); D-galactose 1-phosphate phosphatase (EC 3.1.3.94). Genes: IMPA2 (A0A7E6CE68)
  a myo-inositol phosphate + H2O = myo-inositol + phosphate [RHEA:24056]
  alpha-D-galactose 1-phosphate + H2O = D-galactose + phosphate [RHEA:29315]
  beta-D-fructose 1-phosphate + H2O = D-fructose + phosphate [RHEA:35603]
  D-glucose 6-phosphate + H2O = D-glucose + phosphate [RHEA:16689]
  scyllo-inositol 1-phosphate + H2O = scyllo-inositol + phosphate [RHEA:82131]
Step 2 of 2: inositol-phosphate phosphatase (EC 3.1.3.25); D-galactose 1-phosphate phosphatase (EC 3.1.3.94). Genes: IMPA1 (A0A6J2M319)
  a myo-inositol phosphate + H2O = myo-inositol + phosphate [RHEA:24056]
  1D-myo-inositol 2-phosphate + H2O = myo-inositol + phosphate [RHEA:44152]
  1D-myo-inositol 4-phosphate + H2O = myo-inositol + phosphate [RHEA:30735]
  1D-myo-inositol 1-phosphate + H2O = myo-inositol + phosphate [RHEA:27670]
  1D-myo-inositol 3-phosphate + H2O = myo-inositol + phosphate [RHEA:30739]
  adenosine 2'-phosphate + H2O = adenosine + phosphate [RHEA:37343]
  1D-myo-inositol 5-phosphate + H2O = myo-inositol + phosphate [RHEA:44156]
  alpha-D-glucose 1-phosphate + H2O = D-glucose + phosphate [RHEA:19933]
  alpha-D-galactose 1-phosphate + H2O = D-galactose + phosphate [RHEA:29315]
  1D-myo-inositol 6-phosphate + H2O = myo-inositol + phosphate [RHEA:44160]
  glycerol 2-phosphate + H2O = glycerol + phosphate [RHEA:13105]
  beta-D-fructose 1-phosphate + H2O = D-fructose + phosphate [RHEA:35603]
  scyllo-inositol 1-phosphate + H2O = scyllo-inositol + phosphate [RHEA:82131]
  D-glucose 6-phosphate + H2O = D-glucose + phosphate [RHEA:16689]

Pathway: myo-inositol biosynthesis (polyol metabolism) in Phyllostomus discolor.
